L-leucine biosynthesis in Bifidobacterium olomucense

Class: Amino-acid biosynthesis. Proteins placed by automatic annotation (unreviewed entries).

Sub-pathway: L-leucine from 3-methyl-2-oxobutanoate
Step 1 of 4: 2-isopropylmalate synthase (EC 2.3.3.13). Genes: leuA (G1C97_1512, A0A7Y0EY52)
  3-methyl-2-oxobutanoate + acetyl-CoA + H2O = (2S)-2-isopropylmalate + CoA + H(+) [RHEA:21524]
Step 2 of 4: 3-isopropylmalate dehydratase (EC 4.2.1.33). Genes: leuC (G1C97_1415, A0A7Y0HX85), leuD (G1C97_1416, A0A7Y0HXW2)
  (2R,3S)-3-isopropylmalate = (2S)-2-isopropylmalate [RHEA:32287]
Step 3 of 4: 3-isopropylmalate dehydrogenase (EC 1.1.1.85). Genes: leuB (G1C97_1751, A0A7Y0HXK5)
  (2R,3S)-3-isopropylmalate + NAD(+) = 4-methyl-2-oxopentanoate + CO2 + NADH [RHEA:32271]
Step 4 of 4: branched-chain-amino-acid transaminase (EC 2.6.1.42). Genes: G1C97_1122 (A0A7Y0EY07)
  L-isoleucine + 2-oxoglutarate = (S)-3-methyl-2-oxopentanoate + L-glutamate [RHEA:24801]
  L-leucine + 2-oxoglutarate = 4-methyl-2-oxopentanoate + L-glutamate [RHEA:18321]
  L-valine + 2-oxoglutarate = 3-methyl-2-oxobutanoate + L-glutamate [RHEA:24813]
